A KEGG organism pathway
Organism: Acetobacter sp. JWB (Prokaryotes > Bacteria > Alphaproteobacteria > Acetobacter)
Genes are placed on KEGG's reference pathway by orthology. The organism may not use every step.

Reaction sequence 1:
(1) L-Serine <=> O-Acetyl-L-serine. L-Serine + Acetyl-CoA <=> O-Acetyl-L-serine + CoA (R00586, EC 2.3.1.30). Catalysed by serine O-acetyltransferase: cysE (DS739_08995).
(2) O-Acetyl-L-serine + Hydrogen sulfide => L-Cysteine. O-Acetyl-L-serine + Hydrogen sulfide <=> L-Cysteine + Acetate (R00897, EC 2.5.1.47). Catalysed by cysteine synthase: cysK (DS739_03950), DS739_11135.

Reaction sequence 2 (genes listed for only part of it):
(1) L-Methionine => S-Adenosyl-L-methionine. Orthophosphate + Diphosphate + S-Adenosyl-L-methionine <=> ATP + L-Methionine + H2O (R00177, EC 2.5.1.6). Catalysed by S-adenosylmethionine synthetase: DS739_01565.
(2) S-Adenosyl-L-methionine => S-Adenosylmethioninamine. S-Adenosyl-L-methionine + H+ <=> S-Adenosylmethioninamine + CO2 (R00178, EC 4.1.1.50). Catalysed by S-adenosylmethionine decarboxylase: speD (DS739_11800).
(3) S-Adenosylmethioninamine => 5'-Methylthioadenosine. S-Adenosylmethioninamine + Putrescine <=> 5'-Methylthioadenosine + Spermidine (R01920, EC 2.5.1.16). Catalysed by spermidine synthase: DS739_11795.
(4) 5'-Methylthioadenosine => 5-Methylthio-D-ribose. 5'-Methylthioadenosine + H2O <=> Adenine + 5-Methylthio-D-ribose (R01401, EC 3.2.2.9). Catalysed by adenosylhomocysteine nucleosidase: DS739_00985, DS739_01110.
(5) 5-Methylthio-D-ribose => S-Methyl-5-thio-D-ribose 1-phosphate. Reaction R04143. No gene is listed for this step.
Alternative to steps 4-5: 5'-Methylthioadenosine => S-Methyl-5-thio-D-ribose 1-phosphate. 5'-Methylthioadenosine + Orthophosphate <=> Adenine + S-Methyl-5-thio-D-ribose 1-phosphate (R01402, EC 2.4.2.28). Catalysed by 5'-methylthioadenosine phosphorylase: DS739_04235; purine-nucleoside/S-methyl-5'-thioadenosine phosphorylase / adenosine deaminase: pgeF (DS739_11260).
(6) S-Methyl-5-thio-D-ribose 1-phosphate <=> S-Methyl-5-thio-D-ribulose 1-phosphate (R04420, EC 5.3.1.23). Catalysed by methylthioribose-1-phosphate isomerase: mtnA (DS739_11120).
(7) S-Methyl-5-thio-D-ribulose 1-phosphate => 2,3-Diketo-5-methylthiopentyl-1-phosphate. S-Methyl-5-thio-D-ribulose 1-phosphate <=> 2,3-Diketo-5-methylthiopentyl-1-phosphate + H2O (R07392, EC 4.2.1.109). Catalysed by methylthioribulose-1-phosphate dehydratase: DS739_03880.
(8) 2,3-Diketo-5-methylthiopentyl-1-phosphate => 2-Hydroxy-3-keto-5-methylthiopentenyl-1-phosphate. Reaction R07393. No gene is listed for this step.
(9) 2-Hydroxy-3-keto-5-methylthiopentenyl-1-phosphate => 1,2-Dihydroxy-5-(methylthio)pent-1-en-3-one. Reaction R07394. No gene is listed for this step.
Alternative to steps 8-9: 2,3-Diketo-5-methylthiopentyl-1-phosphate => 1,2-Dihydroxy-5-(methylthio)pent-1-en-3-one. 2,3-Diketo-5-methylthiopentyl-1-phosphate + H2O <=> 1,2-Dihydroxy-5-(methylthio)pent-1-en-3-one + Orthophosphate (R07395, EC 3.1.3.77). Catalysed by enolase-phosphatase E1: mtnC (DS739_03890).
(10) 1,2-Dihydroxy-5-(methylthio)pent-1-en-3-one => 4-Methylthio-2-oxobutanoic acid. 1,2-Dihydroxy-5-(methylthio)pent-1-en-3-one + Oxygen <=> 4-Methylthio-2-oxobutanoic acid + Formate (R07364, EC 1.13.11.54). Catalysed by 1,2-dihydroxy-3-keto-5-methylthiopentene dioxygenase: DS739_03885.
(11) 4-Methylthio-2-oxobutanoic acid => L-Methionine. Reaction R07396 or R12507. No gene is listed for this step.

Reaction sequence 3 (genes listed for only part of it):
(1) L-Aspartate => 4-Phospho-L-aspartate. ATP + L-Aspartate <=> ADP + 4-Phospho-L-aspartate (R00480, EC 2.7.2.4). Catalysed by aspartate kinase: DS739_05875.
(2) 4-Phospho-L-aspartate => L-Aspartate 4-semialdehyde. L-Aspartate 4-semialdehyde + Orthophosphate + NADP+ <=> 4-Phospho-L-aspartate + NADPH + H+ (R02291, EC 1.2.1.11). Catalysed by aspartate-semialdehyde dehydrogenase: DS739_00225.
(3) L-Aspartate 4-semialdehyde <=> L-Homoserine. L-Homoserine + NAD+ <=> L-Aspartate 4-semialdehyde + NADH + H+ (R01773, EC 1.1.1.3). Catalysed by homoserine dehydrogenase: DS739_10480. Alternatively: L-Homoserine + NADP+ <=> L-Aspartate 4-semialdehyde + NADPH + H+ (R01775, EC 1.1.1.3). Catalysed by homoserine dehydrogenase: DS739_10480.
(4) L-Homoserine <=> O-Succinyl-L-homoserine. Succinyl-CoA + L-Homoserine <=> CoA + O-Succinyl-L-homoserine (R01777, EC 2.3.1.46). Catalysed by homoserine O-acetyltransferase/O-succinyltransferase: DS739_03160.
(5) O-Succinyl-L-homoserine => L-Cystathionine. Reaction R03260. No gene is listed for this step.
(6) From the product of step 3: L-Homoserine => O-Phospho-L-homoserine. Reaction R01771. No gene is listed for this step.
(7) O-Phospho-L-homoserine => L-Cystathionine. Reaction R13363. No gene is listed for this step.
(8) L-Cystathionine => L-Homocysteine. L-Cystathionine + H2O <=> L-Homocysteine + Ammonia + Pyruvate (R01286, EC 4.4.1.13). Catalysed by cysteine-S-conjugate beta-lyase: metC (DS739_06200).
(9) L-Homocysteine => L-Methionine. 5-Methyltetrahydrofolate + L-Homocysteine <=> Tetrahydrofolate + L-Methionine (R00946, EC 2.1.1.13). Catalysed by 5-methyltetrahydrofolate--homocysteine methyltransferase: metH (DS739_11915). Alternatively: 5-Methyltetrahydropteroyltri-L-glutamate + L-Homocysteine <=> Tetrahydropteroyltri-L-glutamate + L-Methionine (R04405, EC 2.1.1.14). Catalysed by 5-methyltetrahydropteroyltriglutamate--homocysteine methyltransferase: DS739_08055, DS739_13965.

Reaction sequence 4 (genes listed for only part of it):
(1) L-Methionine => S-Adenosyl-L-methionine. Reaction R00177 (DS739_01565), as in step 1 of reaction sequence 2.
(2) S-Adenosyl-L-methionine => S-Adenosyl-L-homocysteine. S-Adenosyl-L-methionine + DNA cytosine <=> S-Adenosyl-L-homocysteine + 5-Methylcytosine in DNA (R04858, EC 2.1.1.37). Catalysed by DNA (cytosine-5)-methyltransferase 1: dcm (DS739_07365).
(3) S-Adenosyl-L-homocysteine => L-Homocysteine. S-Adenosyl-L-homocysteine + H2O <=> Adenosine + L-Homocysteine (R00192, EC 3.13.2.1). Catalysed by adenosylhomocysteinase: DS739_04045.
(4) L-Serine + L-Homocysteine => L-Cystathionine. Reaction R01290. No gene is listed for this step.

Further reactions:
S-Adenosyl-L-homocysteine => S-Ribosyl-L-homocysteine. S-Adenosyl-L-homocysteine + H2O <=> S-Ribosyl-L-homocysteine + Adenine (R00194, EC 3.2.2.9). Catalysed by adenosylhomocysteine nucleosidase: DS739_00985, DS739_01110.
1,2-Dihydroxy-5-(methylthio)pent-1-en-3-one => 3-(Methylthio)propanoate. 1,2-Dihydroxy-5-(methylthio)pent-1-en-3-one + Oxygen <=> 3-(Methylthio)propanoate + Formate + CO (R07363, EC 1.13.11.53). Catalysed by 1,2-dihydroxy-3-keto-5-methylthiopentene dioxygenase: DS739_03885.
L-Homoserine => O-Acetyl-L-homoserine. Acetyl-CoA + L-Homoserine <=> CoA + O-Acetyl-L-homoserine (R01776, EC 2.3.1.31). Catalysed by homoserine O-acetyltransferase/O-succinyltransferase: DS739_03160.
2-Oxobutanoate <=> (S)-2-Aminobutanoate. (S)-2-Aminobutanoate + 2-Oxoglutarate <=> 2-Oxobutanoate + L-Glutamate (R10991, EC 2.6.1.42). Catalysed by branched-chain amino acid aminotransferase: DS739_10520.
(S)-2-Aminobutanoate => gamma-L-Glutamyl-L-2-aminobutyrate. ATP + L-Glutamate + (S)-2-Aminobutanoate <=> ADP + Orthophosphate + gamma-L-Glutamyl-L-2-aminobutyrate (R10993, EC 6.3.2.2). Catalysed by glutamate---cysteine ligase: DS739_08770.
gamma-L-Glutamyl-L-2-aminobutyrate => Ophthalmate. ATP + gamma-L-Glutamyl-L-2-aminobutyrate + Glycine <=> ADP + Orthophosphate + Ophthalmate (R10994, EC 6.3.2.3). Catalysed by glutathione synthase: DS739_08565.
O-Succinyl-L-homoserine => L-Homocysteine. O-Succinyl-L-homoserine + Hydrogen sulfide <=> L-Homocysteine + Succinate (R01288, EC 2.5.1.-). Catalysed by O-succinylhomoserine sulfhydrylase: metZ (DS739_09175).
L-Cysteine <=> Pyruvate. L-Cysteine + H2O <=> Hydrogen sulfide + Pyruvate + Ammonia (R00782, EC 4.4.1.13). Catalysed by cysteine-S-conjugate beta-lyase: metC.
3-Sulfino-L-alanine <=> L-Alanine + Sulfur dioxide (R00863, EC 4.1.1.12). Catalysed by aspartate 4-decarboxylase: DS739_02335, DS739_07955.
3-Sulfino-L-alanine => 3-Sulfinylpyruvate. 3-Sulfino-L-alanine + 2-Oxoglutarate <=> 3-Sulfinylpyruvate + L-Glutamate (R02619, EC 2.6.1.1). Catalysed by aspartate aminotransferase: DS739_09945, DS739_09950.
Mercaptopyruvate => Pyruvate. Mercaptopyruvate + Thioredoxin <=> Hydrogen sulfide + Pyruvate + Thioredoxin disulfide (R03105, EC 2.8.1.2). Catalysed by thiosulfate/3-mercaptopyruvate sulfurtransferase: DS739_02040, DS739_06205.
L-Cysteine <=> Mercaptopyruvate. L-Cysteine + 2-Oxoglutarate <=> Mercaptopyruvate + Glutamate (R00896, EC 2.6.1.1). Catalysed by aspartate aminotransferase: DS739_09945, DS739_09950.
L-Cysteate <=> 3-Sulfopyruvate. L-Cysteate + 2-Oxoglutarate <=> 3-Sulfopyruvate + L-Glutamate (R02433, EC 2.6.1.1). Catalysed by aspartate aminotransferase: DS739_09945, DS739_09950.
L-Cystine => Thiocysteine. L-Cystine + H2O <=> Pyruvate + Ammonia + Thiocysteine (R02408, EC 4.4.1.13). Catalysed by cysteine-S-conjugate beta-lyase: metC.
O-Phospho-L-serine <=> 3-Phosphonooxypyruvate. O-Phospho-L-serine + 2-Oxoglutarate <=> 3-Phosphonooxypyruvate + L-Glutamate (R04173, EC 2.6.1.52). Catalysed by phosphoserine aminotransferase: DS739_00195.
3-Phosphonooxypyruvate <=> 3-Phospho-D-glycerate. 3-Phospho-D-glycerate + NAD+ <=> 3-Phosphonooxypyruvate + NADH + H+ (R01513, EC 1.1.1.95). Catalysed by D-3-phosphoglycerate dehydrogenase / 2-oxoglutarate reductase: DS739_06190.
O-Phospho-L-serine => L-Cysteine. O-Phospho-L-serine + Hydrogen sulfide <=> L-Cysteine + Orthophosphate (R07274, EC 2.5.1.47). Catalysed by cysteine synthase: cysK, DS739_11135.

Compounds on the reference map, across all species:
S-Adenosyl-L-methionine; S-Adenosyl-L-homocysteine; Pyruvate; L-Alanine; L-Aspartate; Glutathione; Sulfate; L-Serine; L-Methionine; Sulfite; L-Cysteine; 2-Oxobutanoate; L-Homocysteine; 5'-Methylthioadenosine; 3-Phospho-D-glycerate; L-Homoserine; Hydrogen sulfide; Methanethiol; L-Aspartate 4-semialdehyde; L-Cystine; L-Cysteate; 3-Sulfino-L-alanine; D-Cysteine; Mercaptopyruvate; O-Acetyl-L-serine; O-Phospho-L-serine; O-Acetyl-L-homoserine; O-Phospho-L-homoserine; O-Succinyl-L-homoserine; S-Adenosylmethioninamine; 4-Methylthio-2-oxobutanoic acid; 1-Aminocyclopropane-1-carboxylate; L-Homocystine; Thiocysteine; Dehydroalanine; L-Cystathionine; (S)-2-Aminobutanoate; L-Methionine S-oxide; 4-Phospho-L-aspartate; 5-Methylthio-D-ribose; N-Formylmethionine; 3-Phosphonooxypyruvate; S-Inosyl-L-homocysteine; S-Ribosyl-L-homocysteine; S-Methyl-5-thio-D-ribose 1-phosphate; S-Methyl-5-thio-D-ribulose 1-phosphate; Nicotianamine; Aminoacyl-L-methionine; S-Glutathionyl-L-cysteine; 3-Sulfinylpyruvate; 3-Sulfopyruvate; 3-Mercaptolactate; S-Sulfo-L-cysteine; Ethylene; 3-(Methylthio)propanoate; Sulfur dioxide; 1-Deoxy-D-xylulose 5-phosphate; HSO3-; (S)-3-Sulfolactate; (2R)-3-Sulfolactate; 1,2-Dihydroxy-5-(methylthio)pent-1-en-3-one; 2,3-Diketo-5-methylthiopentyl-1-phosphate; 2-Hydroxy-3-keto-5-methylthiopentenyl-1-phosphate; N-Acyl-L-homoserine lactone; 5'-S-Methyl-5'-thioinosine; gamma-L-Glutamyl-L-2-aminobutyrate; Ophthalmate; S-Methyl-1-thio-D-xylulose 5-phosphate

The pathway described above: Cysteine and methionine metabolism - Acetobacter sp. JWB
KEGG pathway acet00270
Class: Metabolism > Amino acid metabolism

Cysteine and methionine are sulfur-containing amino acids. Cysteine is synthesized from serine through different pathways in different organism groups. In bacteria and plants, cysteine is converted from serine (via acetylserine) by transfer of hydrogen sulfide. In animals, methionine-derived homocysteine is used as sulfur source and its condensation product with serine (cystathionine) is converted to cysteine. Cysteine is metabolized to pyruvate in multiple routes. Methionine is an essential amino acid, which animals cannot synthesize. In bacteria and plants, methionine is synthesized from aspartate. S-Adenosylmethionine (SAM), synthesized from methionine and ATP, is a methyl group donor in many important transfer reactions including DNA methylation for regulation of gene expression. SAM may also be used to regenerate methionine in the methionine salvage pathway.

Modules complete in this genome:
Cysteine biosynthesis, serine => cysteine (M00021)

Related pathways:
Glycolysis / Gluconeogenesis; Alanine, aspartate and glutamate metabolism; Glycine, serine and threonine metabolism; Valine, leucine and isoleucine biosynthesis; Taurine and hypotaurine metabolism; Glutathione metabolism; Pyruvate metabolism; Propanoate metabolism; Pantothenate and CoA biosynthesis; Terpenoid backbone biosynthesis; Sulfur metabolism
